MapMan bin: Protein biosynthesis > ribosome biogenesis > small ribosomal subunit (SSU) > SSU proteome > component RPS14
Species: Gossypium hirsutum
Database: MapMan bin assignment (PLAZA 5.0)
Identifier: 17.1.3.1.15
Parent bin: Protein biosynthesis > ribosome biogenesis > small ribosomal subunit (SSU) > SSU proteome

Genes assigned to this bin (13):
Gohir.A01G137734, Gohir.A01G137800, Gohir.A03G101300, Gohir.A04G068900, Gohir.A08G005900, Gohir.A08G047650, Gohir.A09G141000, Gohir.A11G319000, Gohir.D01G127500, Gohir.D04G097700, Gohir.D08G016200, Gohir.D09G133800, Gohir.D11G338166
